Organism: Himantopus himantopus. Proteins placed by automatic annotation (unreviewed entries).

Member: phosphatidate phosphatase (EC 3.1.3.4); diacylglycerol diphosphate phosphatase (EC 3.6.1.75); 2-lysophosphatidate phosphatase (EC 3.1.3.106). Genes: Plpp1 (HIMHIM_R04190, A0A7L1L7T2)
  a 1,2-diacyl-sn-glycero-3-phosphate + H2O = a 1,2-diacyl-sn-glycerol + phosphate [RHEA:27429]
  1,2-di-(9Z-octadecenoyl)-sn-glycero-3-phosphate + H2O = 1,2-di-(9Z-octadecenoyl)-sn-glycerol + phosphate [RHEA:43244]
  an N-acylsphing-4-enine 1-phosphate + H2O = an N-acylsphing-4-enine + phosphate [RHEA:33743]
  (9Z)-octadecenoyl-sn-glycero-3-phosphate + H2O = (9Z-octadecenoyl)-glycerol + phosphate [RHEA:50884]
  a monoacyl-sn-glycero-3-phosphate + H2O = a monoacylglycerol + phosphate [RHEA:46736]
  sphing-4-enine 1-phosphate + H2O = sphing-4-enine + phosphate [RHEA:27518]
  N-(9Z-octadecenoyl)-ethanolamine phosphate + H2O = N-(9Z-octadecenoyl) ethanolamine + phosphate [RHEA:62160]
  N-(octanoyl)-sphing-4-enine-1-phosphate + H2O = N-octanoylsphing-4-enine + phosphate [RHEA:62040]
  1,2-dihexadecanoyl-sn-glycero-3-phosphate + H2O = 1,2-dihexadecanoyl-sn-glycerol + phosphate [RHEA:43236]
  a 1,2-diacyl-sn-glycerol 3-diphosphate + H2O = a 1,2-diacyl-sn-glycero-3-phosphate + phosphate + H(+) [RHEA:27449]
  1-(9Z-octadecenoyl)-sn-glycero-3-phosphate + H2O = 1-(9Z-octadecenoyl)-sn-glycerol + phosphate [RHEA:39835]
  a 1-acyl-sn-glycero-3-phosphate + H2O = a 1-acyl-sn-glycerol + phosphate [RHEA:33155]
  1-hexadecanoyl-2-(9Z-octadecenoyl)-sn-glycero-3-phosphate + H2O = 1-hexadecanoyl-2-(9Z-octadecenoyl)-sn-glycerol + phosphate [RHEA:41255]
Other members. Genes: Plpp5 (HIMHIM_R00499, A0A7L1KWR6), Plpp4 (HIMHIM_R03535, A0A7L1KYK2), Lpcat1 (HIMHIM_R10087, A0A7L1L815)

Pathway: phospholipid metabolism (lipid metabolism) in Himantopus himantopus.
